MapMan bin: Photosynthesis > calvin cycle > ribulose-1,5-bisphosphat carboxylase/oxygenase (RuBisCo) activity > RuBisCo regulation > ATP-dependent activase (RCA)
Species: Cardamine hirsuta
Database: MapMan bin assignment (PLAZA 5.0)
Identifier: 1.2.1.3.2
Parent bin: Photosynthesis > calvin cycle > ribulose-1,5-bisphosphat carboxylase/oxygenase (RuBisCo) activity > RuBisCo regulation

Genes assigned to this bin (1):
- CARHR134580
